Organism: Anas platyrhynchos platyrhynchos. Proteins placed by automatic annotation (unreviewed entries).

Sub-pathway: L-ascorbate from UDP-alpha-D-glucuronate
Step 4 of 4: L-gulonolactone oxidase (EC 1.1.3.8). Genes: ENSAPLG00000012254.2 (U3IXR8)
  L-gulono-1,4-lactone + O2 = L-ascorbate + H2O2 + H(+) [RHEA:32363]

Pathway: L-ascorbate biosynthesis via UDP-alpha-D-glucuronate pathway (cofactor biosynthesis) in Anas platyrhynchos platyrhynchos.
